EMBL GEMs Andreesenia angusta DSM 1989: Reactions with no subsystem
Organism: Andreesenia angusta DSM 1989
13 reactions and 10 genes.

reaction | equation | compartment | EC | gene rule | PMID
Alcohol dehydrogenase (butanol) NADP depnedent | NADP+ + Butanol → Butanal + H+ + NADPH | cytosol | 1.1.1, 1.1.1.-, 1.1.1.1 | WP_071061131.1 | -
Arsenate reductase (thioredoxin) | Arsenate + Reduced thioredoxin → Arsenite + H2O + Oxidized thioredoxin | cytosol | 1.20.4.4 | WP_071060707.1 | -
Oxygen Independent coproporphyrinogen-III oxidase | 2 S-Adenosyl-L-methionine + Coproporphyrinogen III + 2 NADPH + 2 Ferredoxin (oxidized form 4:2) → 2 CO2 + 2 5'-Deoxyadenosine + 2 H+ + 2 L-Methionine + 2 NADP+ + Protoporphyrinogen IX + 2 Ferredoxin (reduced form 4:2) | cytosol | - | WP_084655748.1 | -
Pyruvate synthase | CoA + Pyruvate + Ferredoxin (oxidized form 4:2) ⇌ Acetyl-CoA + CO2 + H+ + Ferredoxin (reduced form 4:2) | cytosol | - | WP_071063272.1 | -
Biomass reaction | 0.000215957 10-Formyltetrahydrofolate + 0.497466 L-Alanine + 0.000215957 S-Adenosyl-L-methionine + 0.286451 L-Arginine + 0.233442 L-Asparagine + 0.233442 L-Aspartate + 52.4155 ATP + 0.00504062 Calcium + 0.00504062 Chloride + 0.000557809 CoA + 9.68419e-05 Co2+ + 0.129292 CTP + 0.000686609 Cu2+ + 0.0886878 L-Cysteine + 0.0253397 DATP + 0.0261638 DCTP + 0.0261638 DGTP + 0.0253397 DTTP + 0.000215957 FAD + 0.00650293 Fe2+ + 0.00756142 Fe3+ + 0.254849 L-Glutamine + 0.254849 L-Glutamate + 0.59329 Glycine + 0.208303 GTP + 47.0666 H2O + 0.0917461 L-Histidine + 0.281354 L-Isoleucine + 0.189029 Potassium + 0.436303 L-Leucine + 0.332324 L-Lysine + 0.148832 L-Methionine + 0.00840103 Magnesium + 0.000215957 5,10-Methylenetetrahydrofolate + 0.000669178 Mn2+ + 9.68419e-05 Menaquinol 8 + 0.00177318 NAD+ + 0.000432883 NADP+ + 0.179414 L-Phenylalanine + 0.214074 L-Proline + 0.000215957 Pyridoxal 5'-phosphate + 0.000215957 Riboflavin + 0.208977 L-Serine + 0.004201 Sulfate + 0.000215957 5,6,7,8-Tetrahydrofolate + 0.000215957 Thiamine diphosphate + 0.245675 L-Threonine + 0.0550478 L-Tryptophan + 0.133541 L-Tyrosine + 0.0968419 Undecaprenyl-diphospho-N-acetylmuramoyl-(N-acetylglucosamine)-L-ala-D-glu-meso-2,6-diaminopimeloyl-D-ala-D-ala + 0.139553 UTP + 0.409798 L-Valine + 0.000330231 Zinc → 52.2462 ADP + 52.2462 H+ + 52.242 Phosphate + 0.749462 Diphosphate | cytosol | - | - | -
Cystathionine b synthase | L-Homocysteine + L-Serine → H2O + L Cystathionine | cytosol | - | - | -
Cystathionine g lyase | H2O + L Cystathionine → 2-Oxobutanoate + L-Cysteine + Ammonium | cytosol | - | WP_071060964.1 | -
Cysteine lyase (nadph) | L-Cysteine + H+ + NADPH → L-Alanine + Hydrogen sulfide + NADP+ | cytosol | - | WP_071064586.1 | -
SCYSSL | 2 Reduced glutathione + S-Sulfo-L-cysteine ⇌ L-Cysteine + Oxidized glutathione + H+ + Sulfite | cytosol | - | - | -
Glutaredoxin reductase | Glutaredoxin (oxidized) + 2 Reduced glutathione → Glutaredoxin (reduced) + Oxidized glutathione | cytosol | 1.8.4.2 | WP_071060476.1 | -
IMP cyclohydrolase | 5-Formamido-1-(5-phospho-D-ribosyl)imidazole-4-carboxamide → H2O + IMP | cytosol | 3.5.4.10 | WP_071064234.1 | -
Acetohydroxy acid isomeroreductase | (S)-2-Acetolactate + H+ + NADPH → (R)-2,3-Dihydroxy-3-methylbutanoate + NADP+ | cytosol | 1.1.1.86 | WP_071061301.1 | -
Phosphoglycerate mutase | 3-Phospho-D-glycerate ⇌ D-Glycerate 2-phosphate | cytosol | 5.4.2.12 | WP_071062832.1 | -

Genes: WP_071061131.1, WP_071060707.1, WP_084655748.1, WP_071064586.1, WP_071060964.1, WP_071060476.1, WP_071064234.1, WP_071061301.1, WP_071062832.1, WP_071063272.1